MapMan bin: Protein translocation > endoplasmic reticulum > co-translational insertion system > SRP (signal recognition particle) receptor complex > component SR-beta
Species: Prasinoderma coloniale
Database: MapMan bin assignment (PLAZA 5.0)
Identifier: 23.3.1.2.2
Parent bin: Protein translocation > endoplasmic reticulum > co-translational insertion system > SRP (signal recognition particle) receptor complex

Genes assigned to this bin (1):
- PRCOL_00003573
